Organism: Erwinia psidii. Proteins placed by automatic annotation (unreviewed entries).

Sub-pathway: KDO(2)-lipid A from CMP-3-deoxy-D-manno-octulosonate and lipid IV(A)
Step 3 of 4: Kdo2-lipid IVA acyltransferase (EC 2.3.1.241). Genes: lpxL (EB241_19715, A0A3N6SG63)
  an alpha-Kdo-(2->4)-alpha-Kdo-(2->6)-lipid IVA + a fatty acyl-[ACP] = an alpha-Kdo-(2->4)-alpha-Kdo-(2->6)-(acyl)-lipid IVA + holo-[ACP] [RHEA:69396]
Step 4 of 4: acyl-Kdo2-lipid IVA acyltransferase (EC 2.3.1.243). Genes: msbB (EB241_05580, A0A3N6S109)
  an alpha-Kdo-(2->4)-alpha-Kdo-(2->6)-(acyl)-lipid IVA + a fatty acyl-[ACP] = an alpha-Kdo-(2->4)-alpha-Kdo-(2->6)-lipid A + holo-[ACP] [RHEA:69400]

Not placed at a step:
Other members. Genes: acpP (EB241_13840, A0A3N6UXN5)

Pathway: KDO(2)-lipid A biosynthesis (glycolipid biosynthesis) in Erwinia psidii.
